One subsystem of Paraburkholderia_fungorum_MAG_01__testmultiplegenomes_RAST_fbamodel_SEED_model (TheMEMOLab/SalmonMicrobialGenomeAtlas_SMGA), a genome-scale metabolic model of Paraburkholderia fungorum: 9 reactions and 13 genes.
The model file names no subsystems; reactions are grouped by the subsystem or pathway that their identifiers have in BiGG, VMH, KEGG or MetaCyc, so a group may be only a fragment of its pathway.

1. D-Glyceraldehyde-3-phosphate:NAD+ oxidoreductase(phosphorylating), EC 1.2.1.12, 1.2.1.59
   NAD + Phosphate + Glyceraldehyde3-phosphate <-> NADH + H+ + 1,3-Bisphospho-D-glycerate  (cytosol_0)
   Genes: Paraburkholderia_fungorum_MAG_01__testmultiplegenomes.RAST.CDS.2052

2. ATP:3-phospho-D-glycerate 1-phosphotransferase, EC 2.7.2.3
   ATP + 3-Phosphoglycerate <-> ADP + 1,3-Bisphospho-D-glycerate  (cytosol_0)
   Genes: Paraburkholderia_fungorum_MAG_01__testmultiplegenomes.RAST.CDS.2178

3. GTP oxaloacetate carboxy lyase adding GTPphosphoenolpyruvate forming, EC 4.1.1.32
   Oxaloacetate + GTP -> CO2 + GDP + Phosphoenolpyruvate  (cytosol_0)
   Genes: Paraburkholderia_fungorum_MAG_01__testmultiplegenomes.RAST.CDS.295

4. ATP pyruvate 2 O phosphotransferase, EC 2.7.1.40
   ADP + Phosphoenolpyruvate + H+ -> ATP + Pyruvate  (cytosol_0)
   Genes: Paraburkholderia_fungorum_MAG_01__testmultiplegenomes.RAST.CDS.2179

5. 2-Phospho-D-glycerate 2,3-phosphomutase, EC 5.4.2.1, 5.4.2.11, 5.4.2.12
   2-Phospho-D-glycerate <-> 3-Phosphoglycerate  (cytosol_0)
   Genes: Paraburkholderia_fungorum_MAG_01__testmultiplegenomes.RAST.CDS.2377

6. Ethanol:NAD+ oxidoreductase, EC 1.1.1.1, 1.1.1.71
   NAD + Ethanol <-> NADH + H+ + Acetaldehyde  (cytosol_0)
   Genes: Paraburkholderia_fungorum_MAG_01__testmultiplegenomes.RAST.CDS.1833

7. Acetaldehyde:NAD+ oxidoreductase, EC 1.2.1.3, 1.2.1.5
   H2O + NAD + Acetaldehyde -> NADH + Acetate + 2 H+  (cytosol_0)
   Genes: Paraburkholderia_fungorum_MAG_01__testmultiplegenomes.RAST.CDS.2208 or Paraburkholderia_fungorum_MAG_01__testmultiplegenomes.RAST.CDS.1016 or Paraburkholderia_fungorum_MAG_01__testmultiplegenomes.RAST.CDS.1228 or Paraburkholderia_fungorum_MAG_01__testmultiplegenomes.RAST.CDS.1442 or Paraburkholderia_fungorum_MAG_01__testmultiplegenomes.RAST.CDS.780 or Paraburkholderia_fungorum_MAG_01__testmultiplegenomes.RAST.CDS.1515

8. Acetaldehyde:NADP+ oxidoreductase, EC 1.2.1.3, 1.2.1.4, 1.2.1.5
   H2O + NADP + Acetaldehyde -> NADPH + Acetate + 2 H+  (cytosol_0)
   Genes: Paraburkholderia_fungorum_MAG_01__testmultiplegenomes.RAST.CDS.1786

9. 2 phospho D glycerate hydro lyase phosphoenolpyruvate forming, EC 4.2.1.11
   2-Phospho-D-glycerate -> H2O + Phosphoenolpyruvate  (cytosol_0)
   Genes: unknown gene

Subsystem: Glycolysis / Gluconeogenesis